Organism: Flavobacterium phragmitis. Proteins placed by automatic annotation (unreviewed entries).

Sub-pathway: pyridoxine 5'-phosphate from D-erythrose 4-phosphate
Step 3 of 5: phosphoserine transaminase (EC 2.6.1.52). Genes: serC (SAMN05216297_102396, A0A1I1MAC8)
  O-phospho-L-serine + 2-oxoglutarate = 3-phosphooxypyruvate + L-glutamate [RHEA:14329]
  4-(phosphooxy)-L-threonine + 2-oxoglutarate = (R)-3-hydroxy-2-oxo-4-phosphooxybutanoate + L-glutamate [RHEA:16573]
Step 5 of 5: pyridoxine 5'-phosphate synthase (EC 2.6.99.2). Genes: pdxJ (SAMN05216297_10448, A0A1I1PBI5)
  3-amino-2-oxopropyl phosphate + 1-deoxy-D-xylulose 5-phosphate = pyridoxine 5'-phosphate + phosphate + 2 H2O + H(+) [RHEA:15265]

Pathway: pyridoxine 5'-phosphate biosynthesis (cofactor biosynthesis) in Flavobacterium phragmitis.
